Molybdopterin biosynthesis in Acetohalobium arabaticum DSM 5501

Genome GCF_000144695.1 (Clostridia); 9 of 12 orthologous groups present.

- ModA, ABC-type molybdate transport system, periplasmic component (COG0725): acear_RS02540 (WP_013277461.1, 249 aa), acear_RS07005 (WP_013278308.1, 323 aa)
- MoaA, GTP 3',8-cyclase MoaA (COG2896; EC 4.1.99.22): acear_RS10530 (WP_013279005.1, 329 aa)
- MoaC, Molybdenum cofactor biosynthesis enzyme MoaC (COG0315; EC 4.6.1.17): acear_RS10525 (WP_013279004.1, 309 aa)
- MoaD, Molybdopterin synthase sulfur carrier subunit MoaD (COG1977; EC 2.8.1.12): acear_RS05155 (WP_041667278.1, 90 aa), acear_RS07675 (WP_013278441.1, 96 aa), acear_RS07820 (WP_013278468.1, 88 aa)
- MobA, Molybdopterin-guanine dinucleotide biosynthesis protein A (COG0746; EC 2.7.7.77): acear_RS00460 (WP_013277080.1, 257 aa), acear_RS02975 (WP_013277539.1, 202 aa)
- MobB, Molybdopterin-guanine dinucleotide biosynthesis adapter protein (COG1763): acear_RS02985 (WP_013277541.1, 164 aa)
- ThiF, Molybdopterin biosynthesis adenylyltransferase (COG0476; EC 2.7.7.80): acear_RS10490 (WP_013278997.1, 247 aa)
- MoeA, Molybdopterin Mo-transferase (COG0303; EC 2.10.1.1): acear_RS02525 (WP_013277458.1, 341 aa), acear_RS10535 (WP_013279006.1, 622 aa), acear_RS10540 (WP_013279007.1, 406 aa)
- MoaB, Molybdopterin adenylyltransferase MoaB/MogA (COG0521; EC 2.7.7.75): acear_RS10520 (WP_013279003.1, 162 aa)
Not found in this genome: ModB (COG4149), ModC (COG4148), MoaE (COG0314)
